Cell cycle organisation > cell cycle control > cyclin-dependent regulation > cyclin activities > cyclin (CYCH)
Sorghum bicolor, MapMan bin assignment (PLAZA 5.0)

Identifier: 13.1.1.1.5
Parent bin: Cell cycle organisation > cell cycle control > cyclin-dependent regulation > cyclin activities

Genes assigned to this bin (1):
- LOC8060506 (cyclin-H1-1)
